# Kalax.1508s0005 targets (part 3 of 4)

Organism: Kalanchoe marnieriana
Source: PlantRegMap
Method: promoter scan with the factor's binding motif, no further support

Genes with the motif in their promoter, continued:
Kalax.0016s0120, Kalax.0451s0021, Kalax.1210s0007, Kalax.0033s0058, Kalax.0186s0057, Kalax.0531s0012, Kalax.0287s0043, Kalax.0618s0019, Kalax.0122s0031, Kalax.0300s0042, Kalax.0125s0061, Kalax.1165s0006, Kalax.0644s0018, Kalax.0013s0179, Kalax.0058s0054, Kalax.0008s0087, Kalax.0087s0065, Kalax.0020s0098, Kalax.0182s0026, Kalax.0043s0050, Kalax.1731s0002, Kalax.0012s0183, Kalax.0760s0017, Kalax.0100s0033, Kalax.0530s0029,
Kalax.0092s0048, Kalax.0115s0107, Kalax.0137s0083, Kalax.0042s0153, Kalax.0019s0120, Kalax.0843s0015, Kalax.1066s0007, Kalax.1331s0002, Kalax.0024s0045, Kalax.1463s0001, Kalax.0103s0025, Kalax.0020s0093, Kalax.0734s0006, Kalax.0471s0025, Kalax.0152s0028, Kalax.0154s0002, Kalax.0263s0045, Kalax.0647s0019, Kalax.0007s0139, Kalax.1334s0001, Kalax.0557s0007, Kalax.0670s0020, Kalax.0124s0073, Kalax.0904s0018, Kalax.0473s0003,
Kalax.1063s0007, Kalax.0047s0074, Kalax.0451s0045, Kalax.0024s0026, Kalax.0459s0008, Kalax.0069s0020, Kalax.0164s0092, Kalax.0053s0068, Kalax.1222s0010, Kalax.0159s0041, Kalax.0215s0019, Kalax.0093s0071, Kalax.0865s0001, Kalax.0739s0010, Kalax.0031s0105, Kalax.0527s0022, Kalax.0201s0066, Kalax.0916s0012, Kalax.0011s0054, Kalax.0925s0012, Kalax.0028s0105, Kalax.0193s0056, Kalax.0233s0053, Kalax.0067s0112, Kalax.0026s0075,
Kalax.0271s0017, Kalax.0312s0010, Kalax.1739s0002, Kalax.1183s0008, Kalax.0192s0003, Kalax.0145s0024, Kalax.0490s0016, Kalax.0026s0188, Kalax.0449s0024, Kalax.1093s0007, Kalax.0390s0024, Kalax.1048s0009, Kalax.0569s0009, Kalax.0016s0009, Kalax.1030s0010, Kalax.0117s0013, Kalax.0036s0132, Kalax.0544s0008, Kalax.0299s0029, Kalax.0258s0011, Kalax.0079s0028, Kalax.0028s0156, Kalax.0295s0025, Kalax.0013s0131, Kalax.0442s0025,
Kalax.0097s0046, Kalax.0016s0222, Kalax.0399s0046, Kalax.0181s0010, Kalax.1383s0006, Kalax.0001s0268, Kalax.0601s0026, Kalax.0112s0083, Kalax.0035s0048, Kalax.0162s0030, Kalax.0433s0016, Kalax.0004s0216, Kalax.0357s0023, Kalax.0232s0010, Kalax.0632s0001, Kalax.0195s0076, Kalax.0040s0058, Kalax.0710s0001, Kalax.0114s0101, Kalax.0062s0083, Kalax.1127s0005, Kalax.0002s0134, Kalax.0012s0231, Kalax.0461s0009, Kalax.0333s0036,
Kalax.0818s0015, Kalax.0276s0044, Kalax.0040s0124, Kalax.0393s0030, Kalax.0589s0007, Kalax.0161s0028, Kalax.0237s0015, Kalax.0079s0071, Kalax.0029s0054, Kalax.0114s0113, Kalax.0238s0016, Kalax.1133s0001, Kalax.0631s0024, Kalax.0771s0008, Kalax.0739s0008, Kalax.0001s0039, Kalax.0057s0074, Kalax.0352s0013, Kalax.0493s0057, Kalax.0284s0040, Kalax.0520s0008, Kalax.0030s0112, Kalax.0572s0023, Kalax.0205s0078, Kalax.0073s0068,
Kalax.0374s0023, Kalax.0140s0027, Kalax.0006s0049, Kalax.0586s0021, Kalax.2634s0001, Kalax.0394s0040, Kalax.0527s0021, Kalax.0008s0135, Kalax.1041s0015, Kalax.0031s0125, Kalax.1434s0008, Kalax.0640s0002, Kalax.0038s0025, Kalax.0960s0007, Kalax.0091s0049, Kalax.0407s0024, Kalax.0227s0030, Kalax.0238s0071, Kalax.0024s0022, Kalax.0362s0015, Kalax.0016s0216, Kalax.0027s0100, Kalax.0190s0061, Kalax.0056s0081, Kalax.0052s0121,
Kalax.1382s0003, Kalax.0292s0021, Kalax.0015s0029, Kalax.0921s0003, Kalax.0265s0012, Kalax.0341s0033, Kalax.0027s0108, Kalax.0883s0005, Kalax.0604s0008, Kalax.0420s0044, Kalax.0870s0012, Kalax.0179s0052, Kalax.0030s0044, Kalax.0375s0055, Kalax.0507s0020, Kalax.0031s0018, Kalax.0277s0020, Kalax.0220s0030, Kalax.0383s0004, Kalax.0014s0156, Kalax.0248s0040, Kalax.0056s0156, Kalax.0553s0003, Kalax.0722s0026, Kalax.0711s0013,
Kalax.0006s0189, Kalax.0015s0001, Kalax.2154s0001, Kalax.0010s0264, Kalax.0111s0075, Kalax.0946s0014, Kalax.0618s0003, Kalax.0086s0091, Kalax.0418s0021, Kalax.0293s0007, Kalax.0124s0031, Kalax.0176s0022, Kalax.0169s0024, Kalax.0195s0029, Kalax.0277s0063, Kalax.0048s0054, Kalax.0259s0036, Kalax.0258s0018, Kalax.0001s0130, Kalax.0060s0147, Kalax.0238s0013, Kalax.0363s0005, Kalax.0733s0010, Kalax.0064s0054, Kalax.0773s0030,
Kalax.0869s0011, Kalax.0881s0013, Kalax.0151s0057, Kalax.0051s0011, Kalax.0126s0032, Kalax.0456s0009, Kalax.0388s0017, Kalax.0238s0027, Kalax.0019s0093, Kalax.0444s0018, Kalax.0545s0032, Kalax.0785s0023, Kalax.0043s0087, Kalax.0029s0012, Kalax.0180s0046, Kalax.0132s0025, Kalax.0559s0030, Kalax.0024s0156, Kalax.0072s0100, Kalax.0014s0139, Kalax.0085s0081, Kalax.1041s0012, Kalax.0054s0070, Kalax.1163s0002, Kalax.1493s0009,
Kalax.0229s0015, Kalax.0364s0004, Kalax.0577s0020, Kalax.0545s0025, Kalax.0237s0012, Kalax.0229s0052, Kalax.0059s0001, Kalax.0275s0028, Kalax.0837s0003, Kalax.0041s0019, Kalax.0045s0025, Kalax.0567s0007, Kalax.0218s0077, Kalax.0052s0066, Kalax.0158s0056, Kalax.0036s0062, Kalax.0243s0012, Kalax.0022s0119, Kalax.0221s0024, Kalax.0041s0088, Kalax.1030s0014, Kalax.0044s0135, Kalax.0317s0034, Kalax.0610s0012, Kalax.0065s0104,
Kalax.0010s0261, Kalax.0951s0006, Kalax.0222s0025, Kalax.1921s0002, Kalax.0395s0013, Kalax.0497s0027, Kalax.0915s0002, Kalax.0956s0003, Kalax.0089s0030, Kalax.0028s0046, Kalax.0268s0028, Kalax.0132s0074, Kalax.0067s0118, Kalax.0250s0018, Kalax.0075s0051, Kalax.0191s0006, Kalax.0046s0087, Kalax.1191s0003, Kalax.0230s0048, Kalax.0277s0062, Kalax.1244s0001, Kalax.0513s0003, Kalax.0040s0111, Kalax.0311s0025, Kalax.0009s0274,
Kalax.0052s0078, Kalax.0462s0034, Kalax.1081s0008, Kalax.0031s0010, Kalax.0225s0015, Kalax.0024s0127, Kalax.1397s0007, Kalax.0017s0032, Kalax.0324s0004, Kalax.0288s0016, Kalax.0066s0018, Kalax.0003s0196, Kalax.1165s0008, Kalax.0027s0129, Kalax.0221s0020, Kalax.0334s0014, Kalax.0073s0016, Kalax.1665s0001, Kalax.0110s0033, Kalax.0264s0021, Kalax.0109s0070, Kalax.0384s0020, Kalax.0033s0056, Kalax.0086s0069, Kalax.0136s0020,
Kalax.0199s0003, Kalax.0068s0055, Kalax.0022s0179, Kalax.0018s0059, Kalax.0248s0072, Kalax.0206s0021, Kalax.0152s0011, Kalax.0162s0104, Kalax.0024s0140, Kalax.0058s0029, Kalax.0002s0060, Kalax.0038s0158, Kalax.0039s0135, Kalax.0089s0002, Kalax.0022s0129, Kalax.0060s0042, Kalax.0042s0057, Kalax.0150s0040, Kalax.0106s0007, Kalax.0045s0055, Kalax.0147s0035, Kalax.0021s0108, Kalax.0869s0001, Kalax.1441s0004, Kalax.0005s0263,
Kalax.0007s0150, Kalax.0907s0012, Kalax.0345s0020, Kalax.0274s0032, Kalax.0218s0022, Kalax.0731s0019, Kalax.0031s0047, Kalax.0245s0024, Kalax.0300s0039, Kalax.0037s0069, Kalax.0031s0009, Kalax.0003s0154, Kalax.0284s0045, Kalax.0043s0024, Kalax.0873s0014, Kalax.1270s0002, Kalax.0435s0008, Kalax.0949s0011, Kalax.0541s0037, Kalax.0450s0033, Kalax.1156s0008, Kalax.0033s0076, Kalax.0377s0039, Kalax.1092s0005, Kalax.0346s0020,
Kalax.0447s0012, Kalax.1526s0003, Kalax.0543s0012, Kalax.1800s0002, Kalax.0164s0035, Kalax.0360s0005, Kalax.1566s0003, Kalax.0365s0011, Kalax.0412s0003, Kalax.0159s0042, Kalax.0536s0024, Kalax.1052s0010, Kalax.0206s0060, Kalax.0278s0005, Kalax.0566s0016, Kalax.2072s0001, Kalax.0210s0059, Kalax.0263s0014, Kalax.0195s0025, Kalax.0851s0002, Kalax.0557s0008, Kalax.0068s0071, Kalax.0084s0022, Kalax.1118s0006, Kalax.0012s0085,
Kalax.0318s0025, Kalax.0090s0025, Kalax.0005s0165, Kalax.0044s0084, Kalax.0905s0013, Kalax.0029s0070, Kalax.0053s0148, Kalax.0351s0022, Kalax.0081s0011, Kalax.0179s0022, Kalax.0162s0022, Kalax.0363s0001, Kalax.0903s0013, Kalax.0549s0025, Kalax.0088s0073, Kalax.0286s0025, Kalax.0011s0163, Kalax.0017s0129, Kalax.0726s0023, Kalax.0284s0039, Kalax.0556s0009, Kalax.0005s0118, Kalax.0022s0193, Kalax.0025s0014, Kalax.0013s0083,
Kalax.0015s0110, Kalax.0044s0023, Kalax.0115s0022, Kalax.0219s0037, Kalax.0402s0042, Kalax.0211s0037, Kalax.0019s0103, Kalax.0266s0001, Kalax.0022s0015, Kalax.0112s0013, Kalax.0011s0066, Kalax.0118s0086, Kalax.0291s0038, Kalax.0011s0171, Kalax.1587s0002, Kalax.0013s0239, Kalax.0179s0035, Kalax.0292s0035, Kalax.0928s0011, Kalax.0018s0110, Kalax.0745s0010, Kalax.0002s0270, Kalax.0038s0104, Kalax.0025s0001, Kalax.1132s0001,
Kalax.0121s0015, Kalax.0512s0031, Kalax.0795s0006, Kalax.0008s0151, Kalax.0007s0089, Kalax.0140s0097, Kalax.0720s0012, Kalax.0005s0303, Kalax.0170s0031, Kalax.1074s0013, Kalax.0423s0004, Kalax.0007s0014, Kalax.0006s0064, Kalax.0764s0015, Kalax.1852s0001, Kalax.0243s0015, Kalax.0177s0041, Kalax.0465s0018, Kalax.1115s0006, Kalax.0833s0014, Kalax.0037s0040, Kalax.0117s0067, Kalax.0047s0036, Kalax.0070s0011, Kalax.0493s0008,
Kalax.0434s0028, Kalax.0054s0045, Kalax.0098s0053, Kalax.0157s0046, Kalax.0179s0036, Kalax.0652s0015, Kalax.0856s0014, Kalax.0304s0005, Kalax.0138s0018, Kalax.0435s0030, Kalax.1368s0003, Kalax.0965s0008, Kalax.0514s0015, Kalax.0141s0065, Kalax.0263s0007, Kalax.0122s0025, Kalax.0079s0065, Kalax.0113s0053, Kalax.0690s0013, Kalax.0361s0038, Kalax.0035s0091, Kalax.0066s0088, Kalax.0317s0006, Kalax.0160s0039, Kalax.0919s0004,
Kalax.0013s0033, Kalax.0773s0009, Kalax.0213s0019, Kalax.0482s0013, Kalax.0055s0073, Kalax.0278s0013, Kalax.0154s0008, Kalax.0012s0068, Kalax.0087s0038, Kalax.1275s0007, Kalax.0277s0013, Kalax.0003s0198, Kalax.1090s0002, Kalax.1536s0004, Kalax.0206s0008, Kalax.0905s0007, Kalax.0042s0143, Kalax.0300s0033, Kalax.0250s0044, Kalax.0225s0007, Kalax.0862s0002, Kalax.0078s0089, Kalax.0185s0024, Kalax.0121s0005, Kalax.0407s0036,
Kalax.0616s0024, Kalax.0267s0044, Kalax.0836s0002, Kalax.0097s0104, Kalax.0398s0035, Kalax.1096s0006, Kalax.0393s0036, Kalax.0561s0007, Kalax.0527s0023, Kalax.0030s0147, Kalax.0008s0203, Kalax.0195s0031, Kalax.0485s0042, Kalax.0138s0042, Kalax.0361s0013, Kalax.0135s0052, Kalax.0069s0058, Kalax.0540s0010, Kalax.0127s0007, Kalax.0781s0017, Kalax.0771s0011, Kalax.0047s0110, Kalax.0277s0030, Kalax.0073s0044, Kalax.0432s0025,
Kalax.0238s0046, Kalax.0565s0005, Kalax.0162s0102, Kalax.0445s0011, Kalax.0951s0002, Kalax.0137s0069, Kalax.0304s0045, Kalax.0375s0023, Kalax.0112s0029, Kalax.0538s0010, Kalax.0130s0077, Kalax.0322s0036, Kalax.1403s0004, Kalax.0302s0022, Kalax.0192s0007, Kalax.0088s0051, Kalax.0287s0025, Kalax.0011s0188, Kalax.0485s0015, Kalax.0263s0001, Kalax.0768s0004, Kalax.0558s0009, Kalax.0331s0014, Kalax.0565s0018, Kalax.1065s0007,
Kalax.0066s0006, Kalax.0134s0013, Kalax.0051s0118, Kalax.0179s0001, Kalax.0233s0035, Kalax.0162s0042, Kalax.0105s0079, Kalax.1479s0002, Kalax.0049s0101, Kalax.0990s0003, Kalax.0558s0010, Kalax.0580s0014, Kalax.0248s0037, Kalax.0751s0011, Kalax.0087s0014, Kalax.0140s0025, Kalax.1491s0003, Kalax.0205s0035, Kalax.1335s0002, Kalax.0145s0041, Kalax.0622s0010, Kalax.0574s0008, Kalax.0028s0190, Kalax.0006s0123, Kalax.0192s0027,
Kalax.0788s0003, Kalax.0440s0031, Kalax.0098s0004, Kalax.0792s0005, Kalax.0050s0118, Kalax.0754s0004, Kalax.0751s0017, Kalax.0944s0004, Kalax.0073s0071, Kalax.1115s0005, Kalax.0010s0042, Kalax.0083s0053, Kalax.0115s0054, Kalax.0166s0042, Kalax.0157s0017, Kalax.0539s0024, Kalax.0022s0077, Kalax.0006s0168, Kalax.0100s0091, Kalax.0145s0056, Kalax.0090s0044, Kalax.2001s0001, Kalax.0233s0040, Kalax.0414s0033, Kalax.0736s0002,
Kalax.0421s0023, Kalax.0076s0084, Kalax.1033s0003, Kalax.0131s0072, Kalax.0118s0040, Kalax.0378s0022, Kalax.0005s0255, Kalax.0139s0083, Kalax.0010s0272, Kalax.0032s0067, Kalax.0319s0048, Kalax.0782s0002, Kalax.0014s0003, Kalax.0848s0002, Kalax.0693s0020, Kalax.1404s0007, Kalax.0034s0157, Kalax.0040s0054, Kalax.0039s0111, Kalax.0006s0083, Kalax.0147s0039, Kalax.0167s0038, Kalax.0146s0061, Kalax.0403s0008, Kalax.0630s0010,
Kalax.0056s0138, Kalax.0192s0006, Kalax.0726s0025, Kalax.0220s0047, Kalax.0021s0010, Kalax.0034s0183, Kalax.0053s0120, Kalax.0156s0059, Kalax.0785s0025, Kalax.0410s0010, Kalax.0614s0008, Kalax.0072s0083, Kalax.0205s0010, Kalax.0803s0014, Kalax.0039s0048, Kalax.0573s0015, Kalax.0469s0010, Kalax.0151s0018, Kalax.0026s0193, Kalax.0011s0138, Kalax.0710s0007, Kalax.0879s0009, Kalax.0120s0023, Kalax.0012s0250, Kalax.0680s0002,
Kalax.0019s0131, Kalax.0189s0050, Kalax.0115s0013, Kalax.0333s0007, Kalax.0159s0044, Kalax.0172s0039, Kalax.0314s0015, Kalax.0311s0030, Kalax.0716s0007, Kalax.0183s0029, Kalax.2326s0001, Kalax.0533s0013, Kalax.0020s0119, Kalax.0017s0160, Kalax.0302s0033, Kalax.0982s0006, Kalax.0544s0005, Kalax.0007s0159, Kalax.0293s0022, Kalax.0407s0015, Kalax.0185s0056, Kalax.0088s0036, Kalax.0580s0009, Kalax.0035s0043, Kalax.0330s0013,
Kalax.0032s0089, Kalax.0140s0033, Kalax.0554s0028, Kalax.0038s0041, Kalax.0102s0011, Kalax.0253s0060, Kalax.0087s0041, Kalax.0693s0005, Kalax.0903s0004, Kalax.0540s0002, Kalax.1020s0002, Kalax.0028s0097, Kalax.0458s0037, Kalax.0088s0026, Kalax.0049s0100, Kalax.0388s0027, Kalax.0042s0084, Kalax.0108s0071, Kalax.1376s0001, Kalax.0217s0002, Kalax.0322s0019, Kalax.1607s0005, Kalax.1162s0003, Kalax.0636s0009, Kalax.0201s0026,
Kalax.0192s0050, Kalax.0229s0055, Kalax.0371s0020, Kalax.0591s0020, Kalax.0109s0030, Kalax.1012s0005, Kalax.0346s0036, Kalax.0698s0020, Kalax.0448s0035, Kalax.1686s0003, Kalax.0075s0010, Kalax.0300s0007, Kalax.0284s0047, Kalax.0030s0126, Kalax.0238s0054, Kalax.0001s0030, Kalax.0835s0004, Kalax.0783s0007, Kalax.0027s0099, Kalax.0033s0154, Kalax.0677s0021, Kalax.1344s0002, Kalax.0017s0056, Kalax.0040s0076, Kalax.0177s0045,
Kalax.0513s0001, Kalax.0068s0102, Kalax.0077s0068, Kalax.0408s0004, Kalax.0112s0082, Kalax.0364s0031, Kalax.0377s0012, Kalax.0032s0126, Kalax.1771s0001, Kalax.0196s0070, Kalax.0300s0005, Kalax.0038s0100, Kalax.0711s0010, Kalax.0635s0016, Kalax.0007s0195, Kalax.0180s0005, Kalax.0529s0011, Kalax.0193s0070, Kalax.0021s0085, Kalax.0116s0009, Kalax.0012s0044, Kalax.0275s0019, Kalax.0343s0012, Kalax.0562s0007, Kalax.0093s0061,
Kalax.0386s0034, Kalax.0070s0074, Kalax.0490s0026, Kalax.0419s0011, Kalax.0244s0017, Kalax.0023s0072, Kalax.0282s0026, Kalax.0505s0015, Kalax.0078s0086, Kalax.0140s0014, Kalax.0020s0184, Kalax.0038s0172, Kalax.0154s0020, Kalax.0632s0013, Kalax.0013s0002, Kalax.0561s0001, Kalax.0020s0120, Kalax.0091s0002, Kalax.0287s0022, Kalax.0230s0001, Kalax.0462s0029, Kalax.0163s0002, Kalax.0003s0206, Kalax.0580s0012, Kalax.0959s0011,
Kalax.0345s0012, Kalax.1282s0004, Kalax.0421s0042, Kalax.0279s0043, Kalax.0182s0052, Kalax.0475s0013, Kalax.0011s0216, Kalax.0013s0014, Kalax.1272s0003, Kalax.0226s0030, Kalax.0622s0012, Kalax.0134s0029, Kalax.0964s0011, Kalax.0241s0060, Kalax.0060s0066, Kalax.0779s0008, Kalax.1041s0005, Kalax.0451s0052, Kalax.0117s0080, Kalax.0413s0017, Kalax.0872s0016, Kalax.0062s0074, Kalax.1715s0003, Kalax.0576s0015, Kalax.0793s0002,
Kalax.0855s0013, Kalax.0940s0012, Kalax.0035s0139, Kalax.0015s0169, Kalax.0030s0018, Kalax.0147s0053, Kalax.0233s0033, Kalax.0095s0069, Kalax.0006s0116, Kalax.0185s0009, Kalax.0250s0039, Kalax.0149s0028, Kalax.0234s0015, Kalax.0574s0004, Kalax.0132s0061, Kalax.0036s0105, Kalax.0540s0003, Kalax.0248s0051, Kalax.0845s0005, Kalax.0364s0021, Kalax.0046s0102, Kalax.0360s0039, Kalax.0171s0036, Kalax.0099s0010, Kalax.0389s0022,
Kalax.0187s0013, Kalax.0320s0038, Kalax.0060s0070, Kalax.0132s0072, Kalax.0144s0053, Kalax.1109s0005, Kalax.1028s0004, Kalax.0036s0084, Kalax.1282s0003, Kalax.0078s0079, Kalax.0527s0018, Kalax.1466s0002, Kalax.0053s0041, Kalax.0206s0068, Kalax.0225s0002, Kalax.0005s0292, Kalax.0905s0010, Kalax.0330s0036, Kalax.0017s0022, Kalax.0871s0004, Kalax.0109s0081, Kalax.0209s0032, Kalax.0043s0002, Kalax.1385s0004, Kalax.0062s0039,
Kalax.0004s0047, Kalax.0699s0018, Kalax.1204s0006, Kalax.0022s0019, Kalax.0369s0005, Kalax.0136s0070, Kalax.0089s0074, Kalax.0601s0024, Kalax.0028s0051, Kalax.0781s0010, Kalax.0009s0209, Kalax.0364s0033, Kalax.0088s0053, Kalax.0668s0009, Kalax.0375s0032, Kalax.0364s0007, Kalax.0822s0014, Kalax.0340s0022, Kalax.0265s0041, Kalax.0660s0016, Kalax.0485s0006, Kalax.0005s0125, Kalax.0071s0078, Kalax.0007s0147, Kalax.0687s0007,
Kalax.0421s0024, Kalax.0124s0064, Kalax.1459s0004, Kalax.0494s0005, Kalax.0892s0015, Kalax.0570s0004, Kalax.0085s0117, Kalax.1139s0006, Kalax.0062s0098, Kalax.0765s0016, Kalax.0001s0169, Kalax.0682s0017, Kalax.1080s0013, Kalax.0015s0122, Kalax.0156s0056, Kalax.0025s0054, Kalax.0141s0071, Kalax.0049s0086, Kalax.0054s0082, Kalax.0057s0087, Kalax.0239s0005, Kalax.0030s0096, Kalax.0614s0007, Kalax.0002s0237, Kalax.0206s0046,
Kalax.0031s0085, Kalax.0354s0009, Kalax.0395s0003, Kalax.0113s0011, Kalax.0039s0078, Kalax.0322s0042, Kalax.0218s0060, Kalax.0007s0040, Kalax.0563s0010, Kalax.0174s0016, Kalax.1322s0007, Kalax.0532s0027, Kalax.0234s0019, Kalax.0008s0107, Kalax.0903s0012, Kalax.0696s0012, Kalax.0529s0003, Kalax.0509s0010, Kalax.0408s0045, Kalax.0798s0012, Kalax.0033s0123, Kalax.0134s0022, Kalax.0094s0065, Kalax.0009s0041, Kalax.0086s0037,
Kalax.0892s0007, Kalax.1383s0005, Kalax.0203s0009, Kalax.0827s0013, Kalax.0788s0002, Kalax.0227s0035, Kalax.0124s0012, Kalax.1339s0003, Kalax.0959s0008, Kalax.0275s0054, Kalax.0290s0037, Kalax.0278s0010, Kalax.1291s0006, Kalax.0094s0030, Kalax.0657s0010, Kalax.0569s0004, Kalax.0167s0012, Kalax.0965s0006, Kalax.0712s0014, Kalax.0029s0045, Kalax.1083s0009, Kalax.0467s0024, Kalax.0024s0030, Kalax.0159s0037, Kalax.0393s0020,
Kalax.0135s0051, Kalax.0586s0022, Kalax.0195s0071, Kalax.0005s0007, Kalax.0258s0062, Kalax.0500s0002, Kalax.0250s0029, Kalax.0003s0227, Kalax.0307s0030, Kalax.0496s0004, Kalax.0056s0069, Kalax.0529s0009, Kalax.1302s0001, Kalax.0077s0032, Kalax.0090s0004, Kalax.0813s0006, Kalax.0154s0053, Kalax.0564s0008, Kalax.0222s0017, Kalax.0273s0057, Kalax.0230s0057, Kalax.0342s0029, Kalax.0286s0022, Kalax.0090s0061, Kalax.0314s0034,
Kalax.0582s0004, Kalax.0013s0170, Kalax.0134s0043, Kalax.0646s0026, Kalax.0005s0256, Kalax.0141s0051, Kalax.0261s0016, Kalax.0745s0008, Kalax.0016s0126, Kalax.0004s0048, Kalax.0100s0080, Kalax.0139s0054, Kalax.1129s0011, Kalax.0863s0011, Kalax.0018s0085, Kalax.0409s0006, Kalax.0063s0118, Kalax.0159s0034, Kalax.0060s0131, Kalax.0153s0054, Kalax.0360s0028, Kalax.0020s0045, Kalax.0087s0034, Kalax.0577s0012, Kalax.0040s0010,
Kalax.0036s0032, Kalax.0771s0012, Kalax.0636s0020, Kalax.0522s0007, Kalax.0059s0088, Kalax.0426s0021, Kalax.0091s0053, Kalax.0028s0040, Kalax.0292s0046, Kalax.0381s0001, Kalax.0298s0023, Kalax.0345s0006, Kalax.0098s0071, Kalax.0512s0033, Kalax.0037s0156, Kalax.0122s0070, Kalax.0042s0007, Kalax.0210s0056, Kalax.0002s0298, Kalax.0003s0245, Kalax.0129s0044, Kalax.1088s0002, Kalax.1234s0005, Kalax.0896s0006, Kalax.0029s0042,
Kalax.0202s0019, Kalax.0193s0049, Kalax.0149s0012, Kalax.0101s0027, Kalax.0588s0029, Kalax.0464s0011, Kalax.0225s0048, Kalax.0179s0046, Kalax.0133s0034, Kalax.0023s0093, Kalax.0298s0020, Kalax.0068s0013, Kalax.0407s0042, Kalax.0396s0012, Kalax.0085s0098, Kalax.0875s0010, Kalax.0344s0009, Kalax.0006s0274, Kalax.0453s0005, Kalax.0091s0033, Kalax.0218s0061, Kalax.0030s0125, Kalax.0010s0016, Kalax.0507s0017, Kalax.0678s0010,
Kalax.0379s0033, Kalax.0201s0005, Kalax.0096s0038, Kalax.0109s0096, Kalax.0677s0001, Kalax.0027s0044, Kalax.0211s0029, Kalax.0006s0051, Kalax.0262s0032, Kalax.0071s0061, Kalax.0046s0086, Kalax.0047s0054, Kalax.0069s0087, Kalax.0137s0075, Kalax.0028s0048, Kalax.0155s0038, Kalax.0120s0067, Kalax.0887s0003, Kalax.1096s0010, Kalax.0342s0035, Kalax.0445s0016, Kalax.0197s0009, Kalax.0126s0059, Kalax.0241s0035, Kalax.0011s0110,
Kalax.0346s0006, Kalax.0061s0059, Kalax.0244s0047, Kalax.0169s0058, Kalax.1191s0006, Kalax.0060s0110, Kalax.0017s0043, Kalax.0314s0041, Kalax.0014s0030, Kalax.1489s0006, Kalax.0080s0059, Kalax.0107s0090, Kalax.0350s0003, Kalax.0148s0035, Kalax.1081s0020, Kalax.0044s0082, Kalax.0182s0012, Kalax.0379s0019, Kalax.0252s0028, Kalax.0405s0011, Kalax.0034s0046, Kalax.0710s0018, Kalax.1373s0007, Kalax.0522s0039, Kalax.0077s0084,
Kalax.0555s0025, Kalax.0064s0071, Kalax.0428s0007, Kalax.0603s0019, Kalax.1131s0006, Kalax.0205s0008, Kalax.0631s0022, Kalax.1193s0007, Kalax.0573s0024, Kalax.0006s0238, Kalax.0064s0096, Kalax.0203s0028, Kalax.0173s0057, Kalax.0152s0052, Kalax.0229s0009, Kalax.0141s0007, Kalax.0142s0048, Kalax.0508s0013, Kalax.0004s0249, Kalax.0146s0054, Kalax.0227s0039, Kalax.0023s0011, Kalax.0022s0034, Kalax.0365s0001, Kalax.0889s0017,
Kalax.0327s0052, Kalax.0196s0004, Kalax.1454s0003, Kalax.0043s0003, Kalax.0439s0042, Kalax.0322s0061, Kalax.0121s0023, Kalax.0168s0076, Kalax.0983s0002, Kalax.0155s0054, Kalax.0162s0106, Kalax.2637s0001, Kalax.0470s0012, Kalax.0012s0007, Kalax.0300s0010, Kalax.1313s0004, Kalax.0290s0008, Kalax.0220s0011, Kalax.0017s0010, Kalax.0082s0091, Kalax.0281s0018, Kalax.1790s0002, Kalax.0391s0034, Kalax.0152s0009, Kalax.0038s0075,
Kalax.0025s0122, Kalax.0142s0033, Kalax.0230s0029, Kalax.0021s0002, Kalax.0483s0017, Kalax.0145s0003, Kalax.0042s0054, Kalax.0430s0029, Kalax.0140s0074, Kalax.0291s0048, Kalax.0158s0011, Kalax.0283s0048, Kalax.0008s0190, Kalax.0096s0053, Kalax.0140s0020, Kalax.0013s0034, Kalax.0913s0007, Kalax.0132s0093, Kalax.0021s0084, Kalax.0278s0055, Kalax.0203s0053, Kalax.0298s0052, Kalax.0575s0011, Kalax.0182s0021, Kalax.0385s0031,
Kalax.0418s0008, Kalax.0052s0019, Kalax.0548s0004, Kalax.0664s0002, Kalax.0470s0011, Kalax.0118s0016, Kalax.0375s0050, Kalax.0292s0001, Kalax.0014s0149, Kalax.0007s0004, Kalax.0385s0047, Kalax.0037s0074, Kalax.0259s0008, Kalax.0298s0050, Kalax.0109s0023, Kalax.1358s0001, Kalax.0375s0034, Kalax.0131s0076, Kalax.0036s0047, Kalax.0402s0011, Kalax.0325s0001, Kalax.0513s0018, Kalax.2068s0002, Kalax.0008s0035, Kalax.0423s0029,
Kalax.0026s0022, Kalax.0020s0207, Kalax.0268s0054, Kalax.0016s0102, Kalax.0011s0104, Kalax.0115s0030, Kalax.0068s0035, Kalax.0117s0035, Kalax.0124s0030, Kalax.0267s0065, Kalax.0544s0024, Kalax.0451s0059, Kalax.0009s0001, Kalax.0574s0030, Kalax.0438s0016, Kalax.0196s0085, Kalax.0134s0059, Kalax.0825s0007, Kalax.0034s0173, Kalax.0268s0015, Kalax.0232s0013, Kalax.0234s0027, Kalax.0578s0018, Kalax.0032s0108, Kalax.0303s0041,
Kalax.0328s0044, Kalax.0953s0001, Kalax.0362s0016, Kalax.0056s0025, Kalax.0002s0292, Kalax.0029s0033, Kalax.0662s0007, Kalax.0244s0007, Kalax.0028s0189, Kalax.0013s0087, Kalax.0135s0046, Kalax.0070s0070, Kalax.0028s0109, Kalax.0312s0011, Kalax.0088s0088, Kalax.0596s0014, Kalax.0030s0072, Kalax.1325s0006, Kalax.0041s0056, Kalax.0394s0046, Kalax.0024s0086, Kalax.0298s0043, Kalax.0126s0060, Kalax.0179s0077, Kalax.0186s0015,
Kalax.0113s0016, Kalax.0281s0006, Kalax.0652s0003, Kalax.0148s0036, Kalax.0085s0010, Kalax.0154s0042, Kalax.0636s0007, Kalax.0320s0024, Kalax.0222s0018, Kalax.0036s0140, Kalax.0550s0019, Kalax.0726s0027, Kalax.0666s0012, Kalax.0693s0013, Kalax.0035s0128, Kalax.0453s0013, Kalax.0677s0007, Kalax.0501s0020, Kalax.1160s0001, Kalax.0076s0081, Kalax.0100s0092, Kalax.0569s0005, Kalax.0345s0054, Kalax.0706s0020, Kalax.0429s0021,
Kalax.1528s0005, Kalax.0394s0037, Kalax.0030s0130, Kalax.0861s0003, Kalax.0538s0014, Kalax.0492s0040, Kalax.0327s0017, Kalax.0177s0009, Kalax.0107s0089, Kalax.0005s0250, Kalax.0122s0019, Kalax.0048s0044, Kalax.0096s0043, Kalax.0032s0049, Kalax.0545s0016, Kalax.0141s0030, Kalax.0031s0136, Kalax.0499s0026, Kalax.0267s0063, Kalax.0004s0024, Kalax.0161s0026, Kalax.0643s0025, Kalax.0109s0067, Kalax.0297s0050, Kalax.0080s0016,
Kalax.0327s0041, Kalax.0069s0025, Kalax.0930s0007, Kalax.0005s0047, Kalax.0324s0005, Kalax.0240s0017, Kalax.0096s0021, Kalax.0555s0027, Kalax.0006s0047, Kalax.0004s0189, Kalax.0962s0009, Kalax.0451s0024, Kalax.0225s0040, Kalax.0136s0053, Kalax.0135s0016, Kalax.0981s0001, Kalax.0579s0008, Kalax.0033s0111, Kalax.0053s0009, Kalax.1021s0002, Kalax.0847s0019, Kalax.0065s0053, Kalax.0341s0010, Kalax.0947s0012, Kalax.1472s0003,
Kalax.0156s0078, Kalax.0067s0007, Kalax.0037s0143, Kalax.0002s0046, Kalax.0782s0009, Kalax.0006s0056, Kalax.0393s0017, Kalax.0101s0011, Kalax.0474s0025, Kalax.0484s0027, Kalax.0254s0003, Kalax.1171s0003, Kalax.0540s0011, Kalax.0387s0055, Kalax.0268s0049, Kalax.0411s0026, Kalax.0792s0002, Kalax.0518s0010, Kalax.0680s0015, Kalax.0920s0004, Kalax.0274s0028, Kalax.0408s0017, Kalax.1438s0003, Kalax.0898s0013, Kalax.0557s0022,
Kalax.0016s0134, Kalax.0113s0039, Kalax.0033s0075, Kalax.0752s0012, Kalax.0029s0119, Kalax.0962s0013, Kalax.1284s0004, Kalax.0084s0008, Kalax.1262s0007, Kalax.0061s0049, Kalax.0106s0067, Kalax.0157s0043, Kalax.0299s0003, Kalax.1194s0010, Kalax.0128s0065, Kalax.0407s0017, Kalax.0266s0009, Kalax.0847s0003, Kalax.0457s0034, Kalax.0019s0056, Kalax.0155s0057, Kalax.0270s0031, Kalax.0406s0007, Kalax.0142s0025, Kalax.0534s0012,
Kalax.0142s0073, Kalax.0965s0001, Kalax.0037s0072, Kalax.0012s0186, Kalax.0989s0004, Kalax.0039s0097, Kalax.0109s0042, Kalax.0442s0033, Kalax.0159s0021, Kalax.0203s0034, Kalax.0628s0002, Kalax.0003s0234, Kalax.0107s0066, Kalax.0196s0024, Kalax.0028s0141, Kalax.0332s0018, Kalax.0583s0012, Kalax.0441s0001, Kalax.0022s0189, Kalax.0001s0199, Kalax.0292s0017, Kalax.1032s0004, Kalax.0143s0057, Kalax.0138s0019, Kalax.0046s0037,
Kalax.0008s0119, Kalax.0277s0017, Kalax.0011s0181, Kalax.0370s0003, Kalax.0034s0013, Kalax.0059s0061, Kalax.0181s0052, Kalax.0080s0012, Kalax.0444s0003, Kalax.0244s0004, Kalax.0162s0081, Kalax.0529s0012, Kalax.0016s0038, Kalax.0261s0031, Kalax.0086s0038, Kalax.0952s0004, Kalax.0100s0071, Kalax.0092s0002, Kalax.0053s0077, Kalax.0109s0077, Kalax.0099s0065, Kalax.0883s0008, Kalax.0088s0034, Kalax.0247s0001, Kalax.0137s0070,
Kalax.0958s0002, Kalax.0061s0095, Kalax.0293s0023, Kalax.1193s0006, Kalax.0008s0033, Kalax.0005s0197, Kalax.1137s0004, Kalax.0306s0017, Kalax.0094s0031, Kalax.0272s0003, Kalax.0607s0015, Kalax.0053s0093, Kalax.0168s0059, Kalax.0012s0081, Kalax.0097s0038, Kalax.0223s0017, Kalax.0183s0040, Kalax.0291s0015, Kalax.0664s0008, Kalax.0239s0015, Kalax.0066s0079, Kalax.1001s0013, Kalax.0136s0015, Kalax.0322s0022, Kalax.0848s0005,
Kalax.0181s0028, Kalax.0942s0006, Kalax.0263s0043, Kalax.1026s0002, Kalax.0497s0009, Kalax.0019s0159, Kalax.0020s0123, Kalax.0156s0076, Kalax.0177s0038, Kalax.0011s0015, Kalax.0237s0016, Kalax.0587s0005, Kalax.0143s0061, Kalax.0093s0060, Kalax.1309s0004, Kalax.0227s0015, Kalax.0104s0046, Kalax.0575s0004, Kalax.0133s0033, Kalax.0785s0007, Kalax.0003s0137, Kalax.0452s0031, Kalax.0842s0012, Kalax.0060s0022, Kalax.0362s0013,
Kalax.0419s0004, Kalax.0863s0002, Kalax.0494s0020, Kalax.1155s0009, Kalax.0248s0048, Kalax.0423s0027, Kalax.0678s0009, Kalax.0030s0026, Kalax.0004s0254, Kalax.0032s0141, Kalax.0689s0011, Kalax.0164s0101, Kalax.0244s0049, Kalax.0056s0120, Kalax.0535s0008, Kalax.0267s0012, Kalax.0865s0003, Kalax.0031s0062, Kalax.0311s0036, Kalax.0041s0117, Kalax.0266s0004, Kalax.0131s0051, Kalax.0009s0107, Kalax.0179s0054, Kalax.0445s0050,
Kalax.1448s0001, Kalax.0248s0067, Kalax.0150s0002, Kalax.0708s0012, Kalax.0020s0074, Kalax.1210s0003, Kalax.0462s0012, Kalax.0198s0005, Kalax.0045s0023, Kalax.0021s0060, Kalax.0317s0014, Kalax.0217s0061, Kalax.0229s0042, Kalax.0150s0074, Kalax.1506s0001, Kalax.0364s0013, Kalax.0009s0172, Kalax.0104s0040, Kalax.0046s0010, Kalax.0328s0017, Kalax.0233s0034, Kalax.0365s0030, Kalax.0866s0006, Kalax.0329s0023, Kalax.0009s0099,
Kalax.0136s0096, Kalax.0943s0008, Kalax.0591s0013, Kalax.0054s0077, Kalax.0045s0012, Kalax.0271s0019, Kalax.0218s0064, Kalax.0787s0011, Kalax.0089s0031, Kalax.0056s0054, Kalax.0377s0029, Kalax.0036s0141, Kalax.0084s0017, Kalax.0709s0014, Kalax.0226s0024, Kalax.0416s0010, Kalax.0061s0128, Kalax.0309s0029, Kalax.0022s0160, Kalax.0394s0032, Kalax.1330s0001, Kalax.0670s0029, Kalax.0219s0042, Kalax.0114s0114, Kalax.0053s0047,
Kalax.0026s0076, Kalax.0984s0006, Kalax.0007s0134, Kalax.0106s0030, Kalax.0261s0018, Kalax.0387s0037, Kalax.0322s0032, Kalax.0028s0001, Kalax.0594s0002, Kalax.0035s0058, Kalax.0211s0013, Kalax.0056s0012, Kalax.0185s0044, Kalax.0045s0107, Kalax.0091s0003, Kalax.0340s0029, Kalax.0085s0035, Kalax.0164s0054, Kalax.0031s0127, Kalax.1606s0003, Kalax.0052s0015, Kalax.0132s0020, Kalax.0667s0023, Kalax.1211s0012, Kalax.0304s0034,
Kalax.0297s0051, Kalax.0164s0029, Kalax.0753s0006, Kalax.0105s0044, Kalax.0632s0024, Kalax.0857s0004, Kalax.0105s0002, Kalax.0982s0005, Kalax.0833s0020, Kalax.0041s0102, Kalax.0021s0032, Kalax.0042s0156, Kalax.0087s0015, Kalax.0338s0018, Kalax.0007s0030, Kalax.0156s0044, Kalax.1434s0003, Kalax.0174s0008, Kalax.0005s0082, Kalax.0588s0019, Kalax.0239s0038, Kalax.0032s0119, Kalax.0167s0021, Kalax.1176s0008, Kalax.0015s0161,
Kalax.0606s0011, Kalax.0152s0076, Kalax.0137s0076, Kalax.0067s0038, Kalax.0295s0003, Kalax.0205s0006, Kalax.1167s0007, Kalax.0002s0103, Kalax.1495s0006, Kalax.0148s0010, Kalax.0112s0095, Kalax.0277s0014, Kalax.0775s0009, Kalax.0020s0084, Kalax.0352s0046, Kalax.0465s0019, Kalax.0156s0034, Kalax.0057s0008, Kalax.0746s0007, Kalax.0181s0070, Kalax.0444s0024, Kalax.0150s0063, Kalax.0034s0142, Kalax.0399s0034, Kalax.0778s0006,
Kalax.0112s0056, Kalax.1945s0002, Kalax.0217s0027, Kalax.0007s0183, Kalax.0649s0013, Kalax.1327s0005, Kalax.0196s0090, Kalax.0384s0023, Kalax.0138s0030, Kalax.0051s0089, Kalax.0302s0041, Kalax.1296s0003, Kalax.0099s0075, Kalax.0126s0001, Kalax.0162s0084, Kalax.0033s0067, Kalax.0833s0011, Kalax.0782s0010, Kalax.0364s0002, Kalax.0479s0027, Kalax.0036s0050, Kalax.0670s0019, Kalax.0258s0003, Kalax.0390s0014, Kalax.0701s0012,
Kalax.0085s0004, Kalax.0053s0130, Kalax.0497s0028, Kalax.0042s0029, Kalax.0327s0035, Kalax.0040s0063, Kalax.0063s0124, Kalax.0638s0003, Kalax.0033s0047, Kalax.0189s0024, Kalax.0185s0003, Kalax.0311s0026, Kalax.0094s0016, Kalax.0065s0116, Kalax.0300s0038, Kalax.0031s0051, Kalax.0792s0008, Kalax.0697s0002, Kalax.0104s0088, Kalax.0004s0287, Kalax.0236s0055, Kalax.0009s0063, Kalax.0064s0052, Kalax.0087s0066, Kalax.0161s0046,
Kalax.0142s0018, Kalax.0563s0011, Kalax.0329s0019, Kalax.0556s0017, Kalax.0669s0005, Kalax.1026s0007, Kalax.0242s0003, Kalax.0030s0038, Kalax.0056s0080, Kalax.0368s0018, Kalax.0580s0011, Kalax.0327s0039, Kalax.0017s0083, Kalax.0782s0006, Kalax.1198s0003, Kalax.0005s0108, Kalax.0006s0256, Kalax.0706s0017, Kalax.1171s0006, Kalax.0162s0010, Kalax.0027s0091, Kalax.0020s0017, Kalax.0058s0048, Kalax.0385s0013, Kalax.0300s0031,
Kalax.0241s0011, Kalax.0084s0010, Kalax.0014s0129, Kalax.0179s0058, Kalax.0136s0104, Kalax.0592s0021, Kalax.0061s0010, Kalax.1095s0005, Kalax.0457s0010, Kalax.0008s0116, Kalax.0940s0010, Kalax.0189s0058, Kalax.0606s0007, Kalax.0123s0010, Kalax.1326s0006, Kalax.0066s0036, Kalax.0048s0058, Kalax.1821s0002, Kalax.0267s0023, Kalax.1006s0010, Kalax.0030s0019, Kalax.0568s0020, Kalax.0003s0074, Kalax.2070s0001, Kalax.0600s0011,
Kalax.0803s0024, Kalax.0252s0020, Kalax.0225s0018, Kalax.0573s0019, Kalax.0072s0070, Kalax.0443s0013, Kalax.0267s0050, Kalax.0038s0037, Kalax.0668s0005, Kalax.0026s0118, Kalax.0052s0034, Kalax.0140s0029, Kalax.0039s0041, Kalax.0756s0010, Kalax.0476s0016, Kalax.0005s0202, Kalax.0497s0007, Kalax.1142s0008, Kalax.0018s0047, Kalax.0249s0018, Kalax.0003s0288, Kalax.0017s0026, Kalax.0904s0010, Kalax.0721s0012, Kalax.0093s0029,
Kalax.0146s0033, Kalax.0829s0005, Kalax.0225s0072, Kalax.0041s0141, Kalax.1191s0009, Kalax.0163s0010, Kalax.0330s0006, Kalax.0863s0005, Kalax.0860s0013, Kalax.0208s0031, Kalax.0016s0006, Kalax.0016s0150, Kalax.0013s0149, Kalax.0009s0135, Kalax.0160s0001, Kalax.0387s0049, Kalax.0116s0048, Kalax.0637s0018, Kalax.0529s0017, Kalax.0560s0004, Kalax.0006s0160, Kalax.0423s0030, Kalax.0482s0024, Kalax.0575s0022, Kalax.0160s0050
